One subsystem of AGORA2 Clostridium tertium Gcol A43 Gcol A43 1, a genome-scale metabolic model of Clostridium tertium Gcol A43 Gcol A43 1, version 2.01: 4 reactions and 4 genes.

1. histidinol-phosphatase, EC 3.1.3.15
   H2O + L-Histidinol phosphate → L-Histidinol + phosphate  (cytosol)
   Genes: DR029_RS06750
   MetaNetX MNXR2969

2. Histidinol-phosphate aminotransferase (EC 2.6.1.9)
   2-Oxoglutarate + L-Histidinol phosphate ⇌ L-glutamate + 3-(Imidazol-4-yl)-2-oxopropyl phosphate  (cytosol)
   Genes: DR029_RS13745 and unknown gene
   MetaNetX MNXR31722

3. Imidazole Acetaldeyde Dehydrogenase, EC 1.2.1.3
   H2O + imidazole-4-acetaldehyde + NAD+ → 2 H+ + imidazol-4-ylacetate + NADH  (cytosol)
   Genes: DR029_RS01720
   Rhea 31062; KEGG R04065; MetaNetX MNXR95745

4. Imidazolonepropionase, EC 3.5.2.7
   4-Imidazolone-5-propanoate + H2O → N-Formimidoyl-L-glutamate + H+  (cytosol)
   Genes: DR029_RS00320
   Rhea 23663; KEGG R02288; MetaNetX MNXR100896

Genes: DR029_RS06750, DR029_RS13745, DR029_RS01720, DR029_RS00320

Subsystem: Histidine metabolism